A KEGG organism pathway
Organism: Solidesulfovibrio carbinolicus (Prokaryotes > Bacteria > Thermodesulfobacteriota > Solidesulfovibrio)
Derived from the reference map by orthology, which does not show that the pathway is active here.

Reaction sequence 1 (genes listed for only part of it):
(1) Pyruvate => (R)-2-Methylmalate. Reaction R07399. No gene is listed for this step.
(2) (R)-2-Methylmalate <=> 2-Methylmaleate. (R)-2-Methylmalate <=> 2-Methylmaleate + H2O (R03896, EC 4.2.1.35). Catalysed by 3-isopropylmalate/(R)-2-methylmalate dehydratase large subunit: leuC (C3Y92_13590); 3-isopropylmalate/(R)-2-methylmalate dehydratase small subunit: leuD (C3Y92_13585).
(3) 2-Methylmaleate <=> D-erythro-3-Methylmalate. 2-Methylmaleate + H2O <=> D-erythro-3-Methylmalate (R03898, EC 4.2.1.35). Catalysed by 3-isopropylmalate/(R)-2-methylmalate dehydratase large subunit: leuC; 3-isopropylmalate/(R)-2-methylmalate dehydratase small subunit: leuD.
(4) D-erythro-3-Methylmalate <=> 2-Oxobutanoate. 2-Oxobutanoate + CO2 + NADH + H+ <=> D-erythro-3-Methylmalate + NAD+ (R00994, EC 1.1.1.85). Catalysed by 3-isopropylmalate dehydrogenase: leuB (C3Y92_13580).

Further reactions:
Pyruvate => (S)-2-Acetolactate. (S)-2-Acetolactate + CO2 <=> 2 Pyruvate (R00226, EC 2.2.1.6). Catalysed by acetolactate synthase I/II/III large subunit: ilvB (C3Y92_04815), ilvB (C3Y92_10470); acetolactate synthase I/III small subunit: C3Y92_04820, C3Y92_10475.
(S)-2-Acetolactate => (R)-Acetoin. (S)-2-Acetolactate <=> (R)-Acetoin + CO2 (R02948, EC 4.1.1.5). Catalysed by acetolactate decarboxylase: C3Y92_14285.
Itaconate <=> Itaconyl-CoA. ATP + Itaconate + CoA <=> ADP + Orthophosphate + Itaconyl-CoA (R02404, EC 6.2.1.5). Catalysed by succinyl-CoA synthetase alpha subunit: C3Y92_08670.

This pathway is C5-Branched dibasic acid metabolism - Solidesulfovibrio carbinolicus.
KEGG pathway dcb00660
Class: Metabolism > Carbohydrate metabolism
